Organism: Marchantia polymorpha
Source: MapMan bin assignment (PLAZA 5.0)

CERK1-LYK5 chitin receptor complex (1):
Mapoly0080s0051

Chitin receptor protein kinase (1):
Mapoly0010s0214

Protein kinase (1):
Mapoly0140s0039

MapMan bin: External stimuli response > pathogen > pattern-triggered immunity (PTI) network > fungal elicitor response
Identifier: 26.9.1.2
Parent bin: External stimuli response > pathogen > pattern-triggered immunity (PTI) network
Child terms with annotated genes: External stimuli response > pathogen > pattern-triggered immunity (PTI) network > fungal elicitor response > CERK1-LYK5 chitin receptor complex (1); External stimuli response > pathogen > pattern-triggered immunity (PTI) network > fungal elicitor response > chitin receptor protein kinase (CEBiP) (1); External stimuli response > pathogen > pattern-triggered immunity (PTI) network > fungal elicitor response > protein kinase (PBL27/RLCK185) (1)
